A pathway in Sus scrofa.

Interactions (the order is not curated; it follows the arrows of the diagram):
1. IL2RG {P} leads to JAK3 {P}
2. JAK3 {P} leads to PTK2B {P} (IL-2 stimulation leads to a direct physical association of Pyk2 with JAK3 in COS7 cells.)
3. JAK3 {P} leads to JAK3 {P}
4. JAK3 {P} leads to JAK1 {P} + STAT5B {P} (Simulation of IL-2 receptor complex induces the phosphorylation and activation of JAK3 which phosphorylate JAK1 in U4A cells.)
5. JAK3 {P} leads to STAT5A {P}
6. JAK3 {P} leads to STAT3 {P} (Stimulation of IL-2 receptor complex induces the phosphorylation of STAT3 by JAK3 in 3T3 cells expressing IL-2 receptor subunits.)
7. JAK1 {P} leads to IL2RB {P} (Stimulation of IL-2 receptor complex induces the phosphorylation and activation of JAK1 which subsequently auguments the phosphorylation of IL-2RB at Tyr 364, Tyr 418 as well as Tyr 536 in COS-1 cells overexpressing JAK1.)
8. JAK1 {P} leads to SHC1 {P} (Stimulation of IL-2 receptor complex by IL-2 stimulation leads to association of Shc1 with IL-2 receptor beta chain via its PTB domain and subsequent tyrosine phosphorylation of Shc1 by JAK1 in 32D cells.)
9. JAK1 {P} leads to LCK
10. JAK1 {P} leads to PIK3R1 {P}
11. SHC1 {P} leads to GRB2 (IL-6 stimulates rapid phosphorylation of SHC1 at Tyr 427 and its interaction with SH2 domain of GRB2 in DeFew-IL-6R/gp130 cells.)
12. SHC1 {P} leads to CBL
13. GRB2 leads to GAB2 {P}
14. GRB2 leads to CBL (IL-2 stimulates the interaction of CBL with SH3 domain of GRB2 in Kit 225 cells.)
15. GRB2 leads to SOS1 (Stimulation of the IL-2 receptor complex induces the tyrosine phosphorylation of SHC1 and its association with GRB2-SOS1 complex in CTLL2 cells.)
16. GRB2 leads to PTPN11 {P} + CRKL
17. GAB2 {P} leads to PIK3R1 {P} (IL-2 stimulates the phosphorylation dependent interaction between GAB2, GRB2, SHP2 and p85 subunit of PI3k in NK3.3 and Kit225 cells.)
18. GAB2 {P} leads to PTPN11 {P}
19. GAB2 {P} leads to CRKL
20. PIK3R1 {P} leads to PTPN11 {P}
21. PIK3R1 {P} leads to AKT1 {P} (dashed line)
22. PTPN11 {P} leads to STAT5B {P} + STAT5A {P}
23. STAT5B {P} leads to STAT5A (Stimulation of IL-2 receptor complex with IL-2 induces heteromerization of STAT5A and STAT5B and thus leading to their translocation to the nucleus in COS-7 cells and peripherial blood lymphocytes.)
24. STAT5B {P} leads to NMI
25. STAT5A leads to STAT5A {P} [nucleus] (dashed line)
26. AKT1 {P} leads to FOXO3 (Stimulation of IL-2 receptor complex with IL-2 induces AKT dependent phosphorylation of FOXO3 leading to its rapid inactivation and thereby preventing FOXO3 nuclear translocation in CD4+ T cells.)
27. AKT1 {P} leads to MAPT (dashed line)
28. MAPT leads to RPS6KB1 (dashed line)
29. CBL leads to PIK3R1 {P} (IL-2 stimulates the interaction of phosphorylated CBL with SH2 domain of p85 subunit of PI3K in Kit 225 cells.)
30. CBL leads to CRKL
31. SOS1 leads to HRAS (SOS recruitment to the cytoplasmic side of the plasma membrane induces the GDP to GTP exchange and activation of RAS.)
32. HRAS leads to RAF1 {P} (Activated RAS binds to RAF1 and leads to the activation of RAF1.)
33. RAF1 {P} leads to MAP2K1 {P} (dashed line; Activation of RAF induces the phosphorylation and activation of MEKs)
34. LCK leads to IL2RB {P}
35. LCK leads to PIK3R1 {P} (Stimulation of Il-2 receptor complex leads to the interaction of LCK with P85 subunit of PI3K in HT2 cells. Subsequently, LCK also phosphorylates p85 subunit of PI3K.)
36. STAT3 {P} leads to STAT3 (Stimulation of IL-2 receptor complex with IL-2 induces homodimerization of STAT3 in T-lymphocytes and natural killer cells.)
37. STAT3 leads to STAT3 {P} [nucleus] (dashed line)
38. SOCS3 inhibits JAK1 {P}
39. FYN {P} leads to PIK3R1 {P}
40. vesicle -- Ligand
41. STAT1 {P} leads to STAT1 (Stimulation of IL-2 receptor complex with IL-2 induces homomerization of STAT1 in T-lymphocytes and natural killer cells.)
42. STAT1 leads to STAT3 + STAT1 {P} [nucleus] (Stimulation of IL-2 receptor complex with IL-2 induces the formation of STAT1 and STAT3 heterodimer in T-lymphocytes and natural killer cells.)
43. STAT1 leads to STAT1 {P} [nucleus] (dashed line)
44. RPS6KB2 leads to RPS6 (Stimulation of IL-2 receptor complex with IL-2 induces phosphorylation of 40S ribosomal subunit S6 by p70S6 kinase in Kit 225 cells.)
45. RPS6 leads to AKT dependent (dashed line)
46. MAP2K2 {P} leads to MAPK1 {P} (dashed line)
47. STAT5B [nucleus] -> CCND2 RNA [nucleus] (transcription/translation)
48. STAT5B [nucleus] -> IL2RA [nucleus] (transcription/translation)
49. MAPK3 {P} leads to Ras-MAPK cascade (dashed line)

Also drawn, without a connecting line: FOS RNA; JUN RNA; BCL2 RNA; MYC RNA

Genes and proteins (42): STAT5B, STAT3, STAT1, MAPK1, AKT1, CBL, GAB2, MAP2K2, SHC1, FYN, IL2, CRKL, LCK, IL2RG, IL2RA, RPS6, CCND2, MYC, FOS, JUN, BCL2, MAPT, SOS1, RAF1, MAP2K1, IL2RB, CISH, FOXO3, GRB2, JAK3, MAPK3, PTK2B, PTPN11, RPS6KB1, RPS6KB2, JAK1, STAT5A, SYK, NMI, SOCS3, PIK3R1, HRAS

Pathway name: IL2 signaling
Organism: Sus scrofa. WikiPathways WP49.
This pathway was inferred from Homo sapiens pathway WP49.gpml (WP49_r141561) with a 92.0% conversion rate.
Classified as: Interleukin mediated signaling pathway; interleukin-2 signaling pathway

IL-2 is a multifunctional cytokine with pleiotropic effects on several cells of the immune system. IL-2 was originally discovered as a T cell growth factor, but it was also found to have actions related to B cell proliferation, and cytolytic activity of natural killer cells. IL-2 also activates lymphokine activated killer cells. In contrast to its proliferative effects, IL-2 also has potent activity in a process known as activation-induced cell death. More recently, IL-2 was shown to promote tolerance through its effects on regulatory T cell development. IL-2 clinically has anti-cancer effects as well as utility in supporting T cell numbers in HIV/AIDS. There are three classes of IL-2 receptors, binding IL-2 with low, intermediate, or high-affinity. The low affinity receptor (IL-2Rα alone) is not functional; signaling by IL-2 involves either the high affinity hetero-trimeric receptor containing IL-2Rα, IL-2Rβ and the common cytokine receptor gamma chain (originally named IL-2Rγ and now generally denoted as γc) or the intermediate affinity heterodimeric receptor composed of IL-2Rβ and γc. IL-2 stimulation induces the activation of the Janus family tyrosine kinases JAK1 and JAK3, which associate with IL-2Rβ and γc, respectively. These kinases in turn phosphorylate IL-2Rβ and induce tyrosine phosphorylation of STATs (signal transducers and activators of transcription) and various other downstream targets. The downstream signaling pathways activated by IL-2 also involves mitogen-activated protein kinase and phosphoinositide 3-kinase signaling modules, leading to both mitogenic and anti-apoptotic signals.
Please access this pathway at NetSlim database. NetPath is a collaborative project between PandeyLab at Johns Hopkins University (http://pandeylab.igm.jhmi.edu) and the Institute of Bioinformatics (http://www.ibioinformatics.org). If you use this pathway, please cite the NetPath website until the pathway is published.

Diagram labels: Legend; mRNA; Protein; Enzyme complex; Protein-protein interaction; Leads to through unknown mechanism; Protein - protein dissociation; Positive regulation of gene expression; Negative regulation of gene expression; Auto catalysis; Acetylation; Deacetylation; Phosphorylation; Dephosphorylation; Inhibition; Transport; Induced catalysis; Translocation; Cytoplasm; Nucleus; mediated gene expression; gene expression
References:
- Kandasamy K et al. (2010) NetPath: a public resource of curated signal transduction pathways. Genome Biol. PMID 20067622